A KEGG organism pathway
Organism: Tardiphaga robiniae (Prokaryotes > Bacteria > Alphaproteobacteria > Tardiphaga)
Derived from the reference map by orthology, which does not show that the pathway is active here.

Reaction sequence 1:
1. Palmitoyl-CoA => trans-Hexadec-2-enoyl-CoA. Palmitoyl-CoA + FAD <=> trans-Hexadec-2-enoyl-CoA + FADH2 (R01279, EC 1.3.8.7, 1.3.99.-). Catalysed by acyl-CoA dehydrogenase: HB776_00510, HB776_05365, HB776_12055, HB776_15065, HB776_18220, HB776_21520, HB776_28750; acyl-CoA dehydrogenase: HB776_27905.
2. trans-Hexadec-2-enoyl-CoA <=> (S)-3-Hydroxyhexadecanoyl-CoA. (S)-3-Hydroxyhexadecanoyl-CoA <=> trans-Hexadec-2-enoyl-CoA + H2O (R04738, EC 4.2.1.17). Catalysed by enoyl-CoA hydratase: HB776_04080; 3-hydroxyacyl-CoA dehydrogenase / enoyl-CoA hydratase / 3-hydroxybutyryl-CoA epimerase: HB776_26505, HB776_27915.
3. (S)-3-Hydroxyhexadecanoyl-CoA <=> 3-Oxopalmitoyl-CoA. (S)-3-Hydroxyhexadecanoyl-CoA + NAD+ <=> 3-Oxopalmitoyl-CoA + NADH + H+ (R04737, EC 1.1.1.35). Catalysed by 3-hydroxyacyl-CoA dehydrogenase / enoyl-CoA hydratase / 3-hydroxybutyryl-CoA epimerase: HB776_26505, HB776_27915; 3-hydroxyacyl-CoA dehydrogenase: HB776_30700.
4. 3-Oxopalmitoyl-CoA <=> Tetradecanoyl-CoA + Acetyl-CoA. Tetradecanoyl-CoA + Acetyl-CoA <=> CoA + 3-Oxopalmitoyl-CoA (R03991, EC 2.3.1.16). Catalysed by acetyl-CoA acyltransferase: HB776_09600, HB776_16170, HB776_30710.
5. Tetradecanoyl-CoA => trans-Tetradec-2-enoyl-CoA. Tetradecanoyl-CoA + FAD <=> trans-Tetradec-2-enoyl-CoA + FADH2 (R03990, EC 1.3.8.7, 1.3.99.-). Catalysed by acyl-CoA dehydrogenase: HB776_00510, HB776_05365, HB776_12055, HB776_15065, HB776_18220, HB776_21520, HB776_28750; acyl-CoA dehydrogenase: HB776_27905.
6. trans-Tetradec-2-enoyl-CoA <=> (S)-3-Hydroxytetradecanoyl-CoA. (S)-3-Hydroxytetradecanoyl-CoA <=> trans-Tetradec-2-enoyl-CoA + H2O (R04740, EC 4.2.1.17). Catalysed by enoyl-CoA hydratase: HB776_04080; 3-hydroxyacyl-CoA dehydrogenase / enoyl-CoA hydratase / 3-hydroxybutyryl-CoA epimerase: HB776_26505, HB776_27915.
7. (S)-3-Hydroxytetradecanoyl-CoA <=> 3-Oxotetradecanoyl-CoA. (S)-3-Hydroxytetradecanoyl-CoA + NAD+ <=> 3-Oxotetradecanoyl-CoA + NADH (R04739, EC 1.1.1.35). Catalysed by 3-hydroxyacyl-CoA dehydrogenase / enoyl-CoA hydratase / 3-hydroxybutyryl-CoA epimerase: HB776_26505, HB776_27915; 3-hydroxyacyl-CoA dehydrogenase: HB776_30700.
8. 3-Oxotetradecanoyl-CoA <=> Lauroyl-CoA + Acetyl-CoA. Lauroyl-CoA + Acetyl-CoA <=> CoA + 3-Oxotetradecanoyl-CoA (R03858, EC 2.3.1.16). Catalysed by acetyl-CoA acyltransferase: HB776_09600, HB776_16170, HB776_30710.
9. Lauroyl-CoA => 2-trans-Dodecenoyl-CoA. Lauroyl-CoA + FAD <=> 2-trans-Dodecenoyl-CoA + FADH2 (R03857, EC 1.3.8.7, 1.3.99.-). Catalysed by acyl-CoA dehydrogenase: HB776_00510, HB776_05365, HB776_12055, HB776_15065, HB776_18220, HB776_21520, HB776_28750; acyl-CoA dehydrogenase: HB776_27905.
10. 2-trans-Dodecenoyl-CoA <=> (S)-3-Hydroxydodecanoyl-CoA. (S)-3-Hydroxydodecanoyl-CoA <=> 2-trans-Dodecenoyl-CoA + H2O (R04170, EC 4.2.1.17). Catalysed by enoyl-CoA hydratase: HB776_04080; 3-hydroxyacyl-CoA dehydrogenase / enoyl-CoA hydratase / 3-hydroxybutyryl-CoA epimerase: HB776_26505, HB776_27915.
11. (S)-3-Hydroxydodecanoyl-CoA <=> 3-Oxododecanoyl-CoA. (S)-3-Hydroxydodecanoyl-CoA + NAD+ <=> 3-Oxododecanoyl-CoA + NADH + H+ (R04741, EC 1.1.1.35). Catalysed by 3-hydroxyacyl-CoA dehydrogenase / enoyl-CoA hydratase / 3-hydroxybutyryl-CoA epimerase: HB776_26505, HB776_27915; 3-hydroxyacyl-CoA dehydrogenase: HB776_30700.
12. 3-Oxododecanoyl-CoA <=> Decanoyl-CoA + Acetyl-CoA. Decanoyl-CoA + Acetyl-CoA <=> CoA + 3-Oxododecanoyl-CoA (R04742, EC 2.3.1.16). Catalysed by acetyl-CoA acyltransferase: HB776_09600, HB776_16170, HB776_30710.
13. Decanoyl-CoA => trans-Dec-2-enoyl-CoA. Decanoyl-CoA + FAD <=> trans-Dec-2-enoyl-CoA + FADH2 (R04754, EC 1.3.8.7, 1.3.99.-). Catalysed by acyl-CoA dehydrogenase: HB776_00510, HB776_05365, HB776_12055, HB776_15065, HB776_18220, HB776_21520, HB776_28750; acyl-CoA dehydrogenase: HB776_27905.
14. trans-Dec-2-enoyl-CoA <=> (S)-Hydroxydecanoyl-CoA. (S)-Hydroxydecanoyl-CoA <=> trans-Dec-2-enoyl-CoA + H2O (R04744, EC 4.2.1.17). Catalysed by enoyl-CoA hydratase: HB776_04080; 3-hydroxyacyl-CoA dehydrogenase / enoyl-CoA hydratase / 3-hydroxybutyryl-CoA epimerase: HB776_26505, HB776_27915.
15. (S)-Hydroxydecanoyl-CoA <=> 3-Oxodecanoyl-CoA. (S)-Hydroxydecanoyl-CoA + NAD+ <=> 3-Oxodecanoyl-CoA + NADH + H+ (R04743, EC 1.1.1.35). Catalysed by 3-hydroxyacyl-CoA dehydrogenase: HB776_30700.
16. 3-Oxodecanoyl-CoA <=> Octanoyl-CoA + Acetyl-CoA. Octanoyl-CoA + Acetyl-CoA <=> CoA + 3-Oxodecanoyl-CoA (R03778, EC 2.3.1.16). Catalysed by acetyl-CoA acyltransferase: HB776_09600, HB776_16170, HB776_30710.
17. Octanoyl-CoA => trans-Oct-2-enoyl-CoA. Octanoyl-CoA + FAD <=> trans-Oct-2-enoyl-CoA + FADH2 (R03777, EC 1.3.8.7, 1.3.99.-). Catalysed by acyl-CoA dehydrogenase: HB776_00510, HB776_05365, HB776_12055, HB776_15065, HB776_18220, HB776_21520, HB776_28750; acyl-CoA dehydrogenase: HB776_27905.
18. trans-Oct-2-enoyl-CoA <=> (S)-3-Hydroxyoctanoyl-CoA. (S)-3-Hydroxyoctanoyl-CoA <=> trans-Oct-2-enoyl-CoA + H2O (R04746, EC 4.2.1.17). Catalysed by enoyl-CoA hydratase: HB776_04080; 3-hydroxyacyl-CoA dehydrogenase / enoyl-CoA hydratase / 3-hydroxybutyryl-CoA epimerase: HB776_26505, HB776_27915.
19. (S)-3-Hydroxyoctanoyl-CoA <=> 3-Oxooctanoyl-CoA. (S)-3-Hydroxyoctanoyl-CoA + NAD+ <=> 3-Oxooctanoyl-CoA + NADH + H+ (R04745, EC 1.1.1.35). Catalysed by 3-hydroxyacyl-CoA dehydrogenase / enoyl-CoA hydratase / 3-hydroxybutyryl-CoA epimerase: HB776_26505, HB776_27915; 3-hydroxyacyl-CoA dehydrogenase: HB776_30700.
20. 3-Oxooctanoyl-CoA <=> Hexanoyl-CoA + Acetyl-CoA. Hexanoyl-CoA + Acetyl-CoA <=> CoA + 3-Oxooctanoyl-CoA (R04747, EC 2.3.1.16). Catalysed by acetyl-CoA acyltransferase: HB776_09600, HB776_16170, HB776_30710.
21. Hexanoyl-CoA => trans-Hex-2-enoyl-CoA. Hexanoyl-CoA + FAD <=> trans-Hex-2-enoyl-CoA + FADH2 (R04751, EC 1.3.8.7, 1.3.99.-). Catalysed by acyl-CoA dehydrogenase: HB776_00510, HB776_05365, HB776_12055, HB776_15065, HB776_18220, HB776_21520, HB776_28750; acyl-CoA dehydrogenase: HB776_27905.
22. trans-Hex-2-enoyl-CoA <=> (S)-Hydroxyhexanoyl-CoA. (S)-Hydroxyhexanoyl-CoA <=> trans-Hex-2-enoyl-CoA + H2O (R04749, EC 4.2.1.17). Catalysed by enoyl-CoA hydratase: HB776_04080; 3-hydroxyacyl-CoA dehydrogenase / enoyl-CoA hydratase / 3-hydroxybutyryl-CoA epimerase: HB776_26505, HB776_27915.
23. (S)-Hydroxyhexanoyl-CoA <=> 3-Oxohexanoyl-CoA. (S)-Hydroxyhexanoyl-CoA + NAD+ <=> 3-Oxohexanoyl-CoA + NADH + H+ (R04748, EC 1.1.1.35). Catalysed by 3-hydroxyacyl-CoA dehydrogenase / enoyl-CoA hydratase / 3-hydroxybutyryl-CoA epimerase: HB776_26505, HB776_27915; 3-hydroxyacyl-CoA dehydrogenase: HB776_30700.
24. 3-Oxohexanoyl-CoA <=> Butanoyl-CoA + Acetyl-CoA. Acetyl-CoA + Butanoyl-CoA <=> CoA + 3-Oxohexanoyl-CoA (R01177, EC 2.3.1.16, 2.3.1.9). Catalysed by acetyl-CoA C-acetyltransferase: HB776_05350, HB776_05730, HB776_06040, HB776_09600, HB776_16170, HB776_26500, HB776_26780, HB776_27745, HB776_27910, HB776_28710, HB776_30710.
25. Butanoyl-CoA => Crotonoyl-CoA. Butanoyl-CoA + FAD <=> FADH2 + Crotonoyl-CoA (R01175, EC 1.3.8.7, 1.3.99.-). Catalysed by acyl-CoA dehydrogenase: HB776_00510, HB776_05365, HB776_12055, HB776_15065, HB776_18220, HB776_21520, HB776_28750; acyl-CoA dehydrogenase: HB776_27905.
26. Crotonoyl-CoA <=> (S)-3-Hydroxybutanoyl-CoA. (S)-3-Hydroxybutanoyl-CoA <=> Crotonoyl-CoA + H2O (R03026, EC 4.2.1.17). Catalysed by enoyl-CoA hydratase: HB776_04080; 3-hydroxyacyl-CoA dehydrogenase / enoyl-CoA hydratase / 3-hydroxybutyryl-CoA epimerase: HB776_26505, HB776_27915.
27. (S)-3-Hydroxybutanoyl-CoA <=> Acetoacetyl-CoA. (S)-3-Hydroxybutanoyl-CoA + NAD+ <=> Acetoacetyl-CoA + NADH + H+ (R01975, EC 1.1.1.35). Catalysed by 3-hydroxyacyl-CoA dehydrogenase / enoyl-CoA hydratase / 3-hydroxybutyryl-CoA epimerase: HB776_26505, HB776_27915; 3-hydroxyacyl-CoA dehydrogenase: HB776_30700.
28. Acetoacetyl-CoA <=> Acetyl-CoA. 2 Acetyl-CoA <=> CoA + Acetoacetyl-CoA (R00238, EC 2.3.1.16, 2.3.1.9). Catalysed by acetyl-CoA C-acetyltransferase: HB776_05350, HB776_05730, HB776_06040, HB776_09600, HB776_16170, HB776_26500, HB776_26780, HB776_27745, HB776_27910, HB776_28710, HB776_30710.

Further reactions:
  Hexadecanoic acid <=> Palmitoyl-CoA. ATP + Hexadecanoic acid + CoA <=> AMP + Palmitoyl-CoA + Diphosphate (R01280, EC 6.2.1.3). Catalysed by long-chain-fatty-acid---CoA ligase: HB776_00910, HB776_00980, HB776_03245, HB776_05355, HB776_09620, HB776_14025, HB776_18340, HB776_20030, HB776_21060, pimA (HB776_30705).
  (S)-3-Hydroxybutanoyl-CoA <=> (R)-3-Hydroxybutanoyl-CoA (R03276, EC 5.1.2.3). Catalysed by 3-hydroxyacyl-CoA dehydrogenase / enoyl-CoA hydratase / 3-hydroxybutyryl-CoA epimerase: HB776_26505, HB776_27915.
  Glutaryl-CoA => Crotonoyl-CoA. Glutaryl-CoA + FAD <=> FADH2 + Crotonoyl-CoA + CO2 (R02487, EC 1.3.8.6). Catalysed by glutaryl-CoA dehydrogenase: HB776_28995.
  Primary alcohol <=> Aldehyde. Primary alcohol + NAD+ <=> Aldehyde + NADH + H+ (R00623, EC 1.1.1.1). Catalysed by alcohol dehydrogenase: HB776_05105; S-(hydroxymethyl)glutathione dehydrogenase / alcohol dehydrogenase: HB776_03180, HB776_05385, HB776_18785; alcohol dehydrogenase, propanol-preferring: HB776_10255, HB776_14840.
  Aldehyde <=> Fatty acid. Aldehyde + NAD+ + H2O <=> Fatty acid + NADH + H+ (R00631, EC 1.2.1.3). Catalysed by aldehyde dehydrogenase (NAD+): HB776_00915, HB776_03865.
  Fatty acid => alpha-Hydroxy fatty acid. [Reduced NADPH---hemoprotein reductase] + Fatty acid + Oxygen <=> alpha-Hydroxy fatty acid + [Oxidized NADPH---hemoprotein reductase] + H2O (R04121, EC 1.14.14.1). Catalysed by cytochrome P450 / NADPH-cytochrome P450 reductase: HB776_14080.
  Oxidized rubredoxin => Reduced rubredoxin. 2 Reduced rubredoxin + NAD+ + H+ <=> 2 Oxidized rubredoxin + NADH (R02000, EC 1.18.1.3). Catalysed by 3-phenylpropionate/trans-cinnamate dioxygenase ferredoxin reductase component: HB776_15470.

Compounds on the reference map, across all species:
CoA; Acetyl-CoA; Aldehyde; Butanoyl-CoA; Palmitoyl-CoA; Fatty acid; Primary alcohol; Acyl-carrier protein; Hexadecanoic acid; Acetoacetyl-CoA; Reduced rubredoxin; Oxidized rubredoxin; Glutarate; Hexadecanal; Glutaryl-CoA; Long-chain fatty acid; 1-Hexadecanol; Crotonoyl-CoA; (S)-3-Hydroxybutanoyl-CoA; Alkane; Lauroyl-CoA; Octanoyl-CoA; Tetradecanoyl-CoA; L-Palmitoylcarnitine; 2-trans-Dodecenoyl-CoA; omega-Hydroxy fatty acid; (R)-3-Hydroxybutanoyl-CoA; alpha-Hydroxy fatty acid; (S)-3-Hydroxyhexadecanoyl-CoA; 3-Oxopalmitoyl-CoA; (S)-3-Hydroxytetradecanoyl-CoA; 3-Oxotetradecanoyl-CoA; (S)-3-Hydroxydodecanoyl-CoA; 3-Oxododecanoyl-CoA; (S)-Hydroxydecanoyl-CoA; 3-Oxodecanoyl-CoA; (S)-3-Hydroxyoctanoyl-CoA; 3-Oxooctanoyl-CoA; (S)-Hydroxyhexanoyl-CoA; 3-Oxohexanoyl-CoA; Hexanoyl-CoA; trans-Hex-2-enoyl-CoA; trans-Hexadec-2-enoyl-CoA; trans-Tetradec-2-enoyl-CoA; Decanoyl-CoA; trans-Dec-2-enoyl-CoA; trans-Oct-2-enoyl-CoA; trans,cis-Lauro-2,6-dienoyl-CoA; cis,cis-3,6-Dodecadienoyl-CoA; Long-chain acyl-[acyl-carrier protein]

This pathway is Fatty acid degradation - Tardiphaga robiniae.
KEGG pathway trb00071
Class: Metabolism > Lipid metabolism

Modules complete in this genome:
  beta-Oxidation, acyl-CoA synthesis (M00086)
  beta-Oxidation (M00087)

Related pathways:
  Citrate cycle (TCA cycle); Fatty acid biosynthesis; Glycerolipid metabolism; Glyoxylate and dicarboxylate metabolism; Butanoate metabolism
